A KEGG organism pathway
Organism: Corynebacterium wankanglinii (Prokaryotes > Bacteria > Actinomycetota > Corynebacterium)
Projected from a reference pathway through KEGG orthologs, so not all of it need apply to this organism.

Reactions:
Succinate + Quinone => Fumarate + Hydroquinone. Quinone + Succinate <=> Hydroquinone + Fumarate (R02164, EC 1.3.5.1). Catalysed by succinate dehydrogenase flavoprotein subunit: IA203_01710; succinate dehydrogenase iron-sulfur subunit: IA203_01715; succinate dehydrogenase cytochrome b subunit: IA203_01705.

Other genes on the map:
IA203_06415: NAD(P)/FAD-dependent oxidoreductase [K03885; EC 1.6.5.9]
IA203_08335: ubiquinol-cytochrome c reductase iron-sulfur subunit [K03890; EC 7.1.1.8]
IA203_08340: c-type cytochrome [K03889; EC 7.1.1.8]
IA203_08350: cytochrome c oxidase subunit 4 [K27109; EC 7.1.1.9]
IA203_08355: cytochrome c oxidase subunit II [K02275; EC 7.1.1.9]
IA203_05440: F0F1 ATP synthase subunit alpha [K02111; EC 7.1.2.2, 7.2.2.1]
atpD (IA203_05450): F0F1 ATP synthase subunit beta [K02112; EC 7.1.2.2, 7.2.2.1]
IA203_05445: F0F1 ATP synthase subunit gamma [K02115]
IA203_05435: F0F1 ATP synthase subunit delta [K02113]
IA203_05455: F0F1 ATP synthase subunit epsilon [K02114]
atpB (IA203_05420): F0F1 ATP synthase subunit A [K02108]
IA203_05430: F0F1 ATP synthase subunit B [K02109]
IA203_05425: ATP synthase F0 subunit C [K02110]

This pathway is Oxidative phosphorylation - Corynebacterium wankanglinii.
KEGG pathway cwk00190
Class: Metabolism > Energy metabolism

Modules complete in this genome:
F-type ATPase, prokaryotes and chloroplasts (M00157)
